MapMan bin: Protein modification > phosphorylation > protein serine/threonine phosphatase superfamily > PPM/PP2C Mn/Mg-dependent phosphatase families > clade D phosphatase
Species: Triticum dicoccoides
Database: MapMan bin assignment (PLAZA 5.0)
Identifier: 18.4.25.2.4
Parent bin: Protein modification > phosphorylation > protein serine/threonine phosphatase superfamily > PPM/PP2C Mn/Mg-dependent phosphatase families

Genes assigned to this bin (19):
LOC119338362 LOC119336210 LOC119328633 TRIDC5AG010950 TRIDC3BG087720 LOC119311909 TRIDC5BG073560 TRIDC5BG076160 TRIDC4AG006930 LOC119291949 LOC119304046 TRIDC4AG054120 LOC119303235 LOC119356450 TRIDC3AG076040 TRIDC4BG044200 TRIDC5BG012810 LOC119365632 LOC119274615
